EMBL GEMs Granulosicoccus antarcticus IMCC3135: Tyrosine metabolism
Organism: Granulosicoccus antarcticus IMCC3135
6 reactions and 7 genes.
The model file names no subsystems; reactions are grouped by the subsystem or pathway that their identifiers have in BiGG, VMH, KEGG or MetaCyc, so a group may be only a fragment of its pathway.

reaction | equation | compartment | EC | gene rule | PMID
34HPPOR: 4 Hydroxyphenylpyruvateoxygen oxidoreductase | 3-(4-Hydroxyphenyl)pyruvate + O2 -> CO2 + Homogentisate | cytosol | 1.13.11.27 | WP_088915986.1 | -
HGNTOR: Homogentisateoxygen 1 2 oxidoreductase  decyclizing | O2 + Homogentisate -> H+ + 4 Maleylacetoacetate | cytosol | 1.13.11.5 | WP_088919256.1 | -
MACACI: Maleylacetoacetate isomerase | 4 Maleylacetoacetate -> 4 Fumarylacetoacetate | cytosol | 5.2.1.2 | WP_088919261.1 | -
FUMAC: Fumarylacetoacetase | H2O + 4 Fumarylacetoacetate -> Acetoacetate + Fumarate + H+ | cytosol | 3.7.1.2 | WP_088919257.1 | -
HHDDI: 2-hydroxyhepta-2,4-diene-1,7-dioate isomerase | 2-Hydroxyhepta-2-4-dienedioate <-> 2-Oxohept-3-ene-1,7-dioate | cytosol | - | WP_088918861.1 or WP_088920921.1 | -
OHEDH: 2-oxo-hept-3-ene-1,7-dioate hydratase | H2O + 2-Oxohept-3-ene-1,7-dioate -> 2,4-Dihydroxyhept-2-enedioate | cytosol | 4.2.1.- | WP_088918563.1 | -

Genes: WP_088915986.1, WP_088919257.1, WP_088919256.1, WP_088918861.1, WP_088920921.1, WP_088919261.1, WP_088918563.1